Fatty acid biosynthesis in Hymenobacter persicinus

Class: Lipid metabolism. Proteins placed by automatic annotation (unreviewed entries).

Member: beta-ketoacyl-[acyl-carrier-protein] synthase III (EC 2.3.1.180). Genes: fabH (EWM57_18895, A0A4Q5L719), fabH (EWM57_08135, A0A4Q5LGD3)
  malonyl-[ACP] + acetyl-CoA + H(+) = 3-oxobutanoyl-[ACP] + CO2 + CoA [RHEA:12080]
Member: 3-oxoacyl-[acyl-carrier-protein] reductase (EC 1.1.1.100). Genes: fabG (EWM57_04805, A0A4Q5LDU6)
  a (3R)-hydroxyacyl-[ACP] + NADP(+) = a 3-oxoacyl-[ACP] + NADPH + H(+) [RHEA:17397]
Member: beta-ketoacyl-[acyl-carrier-protein] synthase I (EC 2.3.1.41); beta-ketoacyl-[acyl-carrier-protein] synthase II (EC 2.3.1.179). Genes: fabF (EWM57_18105, A0A4Q5L9G1)
  a fatty acyl-[ACP] + malonyl-[ACP] + H(+) = a 3-oxoacyl-[ACP] + holo-[ACP] + CO2 [RHEA:22836]
  (9Z)-hexadecenoyl-[ACP] + malonyl-[ACP] + H(+) = 3-oxo-(11Z)-octadecenoyl-[ACP] + holo-[ACP] + CO2 [RHEA:55040]
Other members. Genes: acpP (EWM57_18110, A0A4Q5L921), accB (EWM57_18905, A0A4V1ZAA2)
